Organism: Microterricola viridarii. Proteins placed by automatic annotation (unreviewed entries).

Sub-pathway: 1-deoxy-D-xylulose 5-phosphate from D-glyceraldehyde 3-phosphate and pyruvate
Step 1 of 1: 1-deoxy-D-xylulose-5-phosphate synthase (EC 2.2.1.7). Genes: dxs (AWU67_04945, A0A109QXI2), dxs (SAMN04489834_1839, A0A1H1TSX3)
  D-glyceraldehyde 3-phosphate + pyruvate + H(+) = 1-deoxy-D-xylulose 5-phosphate + CO2 [RHEA:12605]

Pathway: 1-deoxy-D-xylulose 5-phosphate biosynthesis (metabolic intermediate biosynthesis) in Microterricola viridarii.
